XMP biosynthesis via de novo pathway in Thermoflavifilum thermophilum

Class: Purine metabolism. Proteins placed by automatic annotation (unreviewed entries).

Sub-pathway: XMP from IMP
Step 1 of 1: IMP dehydrogenase (EC 1.1.1.205). Genes: guaB (SAMN05660895_0543, A0A1I7N3Z9)
  IMP + NAD(+) + H2O = XMP + NADH + H(+) [RHEA:11708]
